C4 photosynthetic carbon assimilation cycle, NADP-ME type in Fistulifera solaris
Subsystem of 16bestgem Fistulifera solaris, a genome-scale metabolic model of Fistulifera solaris. It holds 5 reactions and 32 genes.

reaction | equation | compartment | EC | gene rule | PMID
(S)-Malate:NADP+ oxidoreductase | (S)-malate + NADP+ <-> H+ + NADPH + oxaloacetate | cytosol | - | FisN_17Lh106 and FisN_17Hh106 | -
malate dehydrogenase (oxaloacetate-decarboxylating)(NADP+) | (S)-malate + NADP+ -> pyruvate + CO2 + NADPH | cytosol | - | (FisN_3Lh028 and FisN_3Hh028) or (FisN_4Lh029 and FisN_4Hh029) or (FisN_21Hh155 and FisN_21Lh155) | -
pyruvate, orthophosphate dikinase | pyruvate + phosphate + ATP <-> phosphoenolpyruvate + AMP + diphosphate + H+ | cytosol | - | FisN_17Hh274 and FisN_17Lh274 | -
phosphoenolpyruvate carboxylase | phosphoenolpyruvate + hydrogencarbonate -> phosphate + oxaloacetate | cytosol | - | (FisN_14Hh329 and FisN_14Lh329) or (FisN_14Hh009 and FisN_16Lh035 and FisN_14Lh009 and FisN_16Hh035) or (FisN_14Hh009 and FisN_14Lh009) or (FisN_16Lh035 and FisN_16Hh035) | -
carbonic anhydrase | hydrogencarbonate + H+ <-> CO2 + H2O | cytosol | - | (FisN_24Hh156 and FisN_24Lh156) or (FisN_6Lh083 and FisN_6Hh083) or (FisN_21Hh257 and FisN_21Lh257) or (FisN_10Hh027 and FisN_10Lh027) or (FisN_16Lh047 and FisN_16Hh047) or (FisN_33Hh014 and FisN_33Hh032 and FisN_33Lh032 and FisN_33Lh031 and FisN_33Hh031 and FisN_33Lh014) | -